Upstream protein: Cdc25c
Organism: Rattus norvegicus (translated from human by orthology)
Modification: phosphorylation
Evidence: text mining, prediction, high-throughput screens or automatic expansion of pathway diagrams; not curated as such by hand; the effect may be indirect

Proteins and sites reported downstream:
1. Bad: Ser137 [REACH; PMID 31237025]
2. Bcl2: Ser70 [REACH; PMID 27526962]
3. Tp53: Ser15 [REACH; PMID 32226725]